A KEGG organism pathway
Organism: Terrisporobacter vanillatitrophus (Prokaryotes > Bacteria > Clostridia > Terrisporobacter)
Projected from a reference pathway through KEGG orthologs, so not all of it need apply to this organism.
Only part of this genome's gene assignments is listed here.

Interactions and regulation (reference wiring, genes placed by orthology)
* Orthophosphate is linked to the complex of pstB3_1 + TVTCOM_30890 [pstA] + pstS1_1/pstS1_2/pstS (relation type not given).
* Sodium cation is linked to natA_2 (relation type not given).
* Spermidine/Putrescine is linked to the complex of potA + potB + ydcV + potD_2 (relation type not given).
* Bacitracin is linked to yxdM_1 (relation type not given).
* L-Arginine/L-Lysine/L-Histidine is linked to glnQ (relation type not given).
* Maltose/Maltodextrin is linked to msmX (relation type not given).
* Betaine/Choline/L-Proline is linked to opuCA (relation type not given).
* Galactose oligosaccharide/Cyclomaltodextrin/Maltodextrin is linked to msmX (relation type not given).
* Melibiose/Raffinose/Isomaltotriose is linked to msmX (relation type not given).
* Mannitol/D-Sorbitol is linked to msmX (relation type not given).
* D-Methionine is linked to the complex of metN_1 + metP_1 + metQ_1/metQ_4 (relation type not given).
* Sucrose/Maltose/alpha,alpha-Trehalose is linked to msmX (relation type not given).
* Cellobiose is linked to msmX (relation type not given).
* alpha-1,5-L-Arabinobiose/alpha-1,5-L-Arabinotriose/alpha-1,5-L-Arabinotetraose is linked to msmX (relation type not given).
* Chitobiose is linked to msmX (relation type not given).
* Coelichelin/Fe-enterobactin is linked to the complex of yfiZ + yusV_2 (relation type not given).
* D-Glucose/D-Mannose is linked to msmX (relation type not given).
* Adenosine/Inosine/Uridine is linked to the complex of tmpC_1 group (tmpC_1, tmpC_2, tmpC_3, tmpC_4, tmpC_5) + TVTCOM_20750 [nupC] + xylG_1/mglA + TVTCOM_36430 [nupB] (relation type not given).
* Zinc cation is linked to the complex of mntB + znuB + znuA (relation type not given).
* AI-2/D-Ribose/D-Xylose is linked to the complex of rbsC_2 + rbsB_2 (relation type not given).
* Cobalt ion is linked to the complex of cbiQ/ecfT_2 + cbiO/ecfA3 + cbiN (relation type not given).
* Nickel is linked to the complex of cbiQ/ecfT_2 + cbiO/ecfA3 (relation type not given).
* Biotin is linked to the complex of ecfT_1 + ecfA1 + ecfA2 (relation type not given).

Genes
* cbiO (TVTCOM_06800): cobalt/nickel transport system ATP-binding protein [K02006]
* ecfA3 (TVTCOM_19580): cobalt/nickel transport system ATP-binding protein [K02006]
* cbiQ (TVTCOM_06790): cobalt/nickel transport system permease protein [K02008]
* ecfT_2 (TVTCOM_19570): cobalt/nickel transport system permease protein [K02008]
* cbiN (TVTCOM_06780): cobalt/nickel transport protein [K02009]
* pstB3_1 (TVTCOM_03960): Phosphate import ATP-binding protein PstB 3 [K02036; EC 7.3.2.1]
* TVTCOM_30890: hypothetical protein [K02038]
* pstS1_1 (TVTCOM_03840): phosphate transport system substrate-binding protein [K02040]
* pstS1_2 (TVTCOM_07240): phosphate transport system substrate-binding protein [K02040]
* pstS (TVTCOM_30910): phosphate transport system substrate-binding protein [K02040]
* metN_1 (TVTCOM_13620): D-methionine transport system ATP-binding protein [K02071]
* metP_1 (TVTCOM_13630): D-methionine transport system permease protein [K02072]
* metQ_1 (TVTCOM_13640): D-methionine transport system substrate-binding protein [K02073]
* metQ_4 (TVTCOM_30120): D-methionine transport system substrate-binding protein [K02073]
* opuCA (TVTCOM_13540): osmoprotectant transport system ATP-binding protein [K05847; EC 7.6.2.9]
* rbsD_2 (TVTCOM_30280): D-ribose pyranase [K06726; EC 5.4.99.62]
* tmpC_1 (TVTCOM_08270): basic membrane protein A and related proteins [K07335]
* tmpC_2 (TVTCOM_20720): basic membrane protein A and related proteins [K07335]
* tmpC_3 (TVTCOM_21240): basic membrane protein A and related proteins [K07335]
* tmpC_4 (TVTCOM_36450): basic membrane protein A and related proteins [K07335]
* tmpC_5 (TVTCOM_37430): basic membrane protein A and related proteins [K07335]
* natA_2 (TVTCOM_26140): sodium transport system ATP-binding protein [K09697; EC 7.2.2.4]
* ftsX (TVTCOM_12140): cell division transport system permease protein [K09811]
* ftsE (TVTCOM_12130): cell division transport system ATP-binding protein [K09812]
* znuA (TVTCOM_19400): zinc transport system substrate-binding protein [K09815]
* znuB (TVTCOM_19420): zinc transport system permease protein [K09816]
* mntB (TVTCOM_19410): zinc transport system ATP-binding protein [K09817; EC 7.2.2.20]
* msmX (TVTCOM_00250): multiple sugar transport system ATP-binding protein [K10112; EC 7.5.2.-]
* rbsB_2 (TVTCOM_30320): ribose transport system substrate-binding protein [K10439]
* rbsC_2 (TVTCOM_30310): ribose transport system permease protein [K10440]
* chvE (TVTCOM_32920): putative multiple sugar transport system substrate-binding protein [K10546]
* xylH (TVTCOM_32900): putative multiple sugar transport system permease protein [K10547]
* xylG_2 (TVTCOM_32910): putative multiple sugar transport system ATP-binding protein [K10548; EC 7.5.2.-]
* potD_2 (TVTCOM_32060): spermidine/putrescine transport system substrate-binding protein [K11069]
* ydcV (TVTCOM_09250): spermidine/putrescine transport system permease protein [K11070]
* potB (TVTCOM_09240): spermidine/putrescine transport system permease protein [K11071]
* potA (TVTCOM_09230): spermidine/putrescine transport system ATP-binding protein [K11072; EC 7.6.2.11]
* yxdM_1 (TVTCOM_06440): bacitracin transport system permease protein [K11632]
* ecfT_1 (TVTCOM_01520): energy-coupling factor transport system permease protein [K16785]
* ecfA1 (TVTCOM_01500): energy-coupling factor transport system ATP-binding protein [K16786; EC 7.-.-.-]
* ecfA2 (TVTCOM_01510): Energy-coupling factor transporter ATP-binding protein EcfA2 [K16787; EC 7.-.-.-]
* btuD_5 (TVTCOM_34880): ATP-binding cassette, subfamily B, multidrug efflux pump [K18887]
* yheI (TVTCOM_22590): ATP-binding cassette, subfamily B, multidrug efflux pump [K18889]
* yheH (TVTCOM_22580): ATP-binding cassette, subfamily B, multidrug efflux pump [K18890]
* expZ_1 (TVTCOM_19320): lincosamide and streptogramin A transport system ATP-binding/permease protein [K19350]
* glnQ (TVTCOM_35950): arginine/lysine/histidine transport system ATP-binding protein [K23060; EC 7.4.2.1]
* yfiZ (TVTCOM_18510): iron-siderophore transport system permease protein [K23186]
* yusV_2 (TVTCOM_18530): iron-siderophore transport system ATP-binding protein [K23188; EC 7.2.2.17, 7.2.2.-]
* TVTCOM_36430: hypothetical protein [K23535]
* TVTCOM_20750: hypothetical protein [K23536]
* xylG_1 (TVTCOM_20730): general nucleoside transport system ATP-binding protein [K23537]
* mglA (TVTCOM_36440): general nucleoside transport system ATP-binding protein [K23537]

The pathway described above: ABC transporters - Terrisporobacter vanillatitrophus
KEGG pathway tvt02010
Class: Environmental Information Processing > Membrane transport

The ATP-binding cassette (ABC) transporters form one of the largest known protein families, and are widespread in bacteria, archaea, and eukaryotes. They couple ATP hydrolysis to active transport of a wide variety of substrates such as ions, sugars, lipids, sterols, peptides, proteins, and drugs. The structure of a prokaryotic ABC transporter usually consists of three components; typically two integral membrane proteins each having six transmembrane segments, two peripheral proteins that bind and hydrolyze ATP, and a periplasmic (or lipoprotein) substrate-binding protein. Many of the genes for the three components form operons as in fact observed in many bacterial and archaeal genomes. On the other hand, in a typical eukaryotic ABC transporter, the membrane spanning protein and the ATP-binding protein are fused, forming a multi-domain protein with the membrane-spanning domain (MSD) and the nucleotide-binding domain (NBD).
